EMBL GEMs Silicibacter lacuscaerulensis ITI 1157: Nitrogen metabolism
Organism: Silicibacter lacuscaerulensis ITI 1157
9 reactions and 14 genes.
The model file names no subsystems; reactions are grouped by the subsystem or pathway that their identifiers have in BiGG, VMH, KEGG or MetaCyc, so a group may be only a fragment of its pathway.

- Allantoin + H2O => Allantoate + H+ in the cytosol. Allantoinase (EC 3.5.2.5), encoded by WP_040634243.1.
- ATP + CO2 + Ammonium <=> ADP + Carbamoyl phosphate + 2 H+ in the cytosol. Carbamate kinase (EC 2.7.2.2), encoded by WP_005978627.1.
- 2-Oxoglutarate + L-Glutamine + 2 H+ + 2 Reduced ferredoxin => 2 L-Glutamate + 2 Oxidized ferredoxin in the cytosol. L-glutamate ferredoxin oxidoreductase (EC 1.4.7.1), encoded by WP_005979706.1.
- CO2 + 5,10-Methylenetetrahydrofolate + NADH + Ammonium => Glycine + NAD+ + 5,6,7,8-Tetrahydrofolate in the cytosol. GLYCL 2 (EC 2.1.2.10), encoded by WP_005980311.1 or WP_005980510.1 or WP_005980517.1.
- CO2 + H2O <=> Carbonic acid in the cytosol. Carboxylic acid dissociation, encoded by WP_005979955.1.
- 2 H+ + Nitrate + 2 Reduced ferredoxin => H2O + Nitrite + 2 Oxidized ferredoxin in the cytosol. Ferredoxin-nitrate reductase (EC 1.7.7.2), encoded by WP_005979999.1.
- Ubiquinol-8 [cytosol] + Nitrate [periplasm] => Ubiquinone-8 [cytosol] + H2O [periplasm] + Nitrite [periplasm]. Nitrate reductase (Ubiquinol-8), encoded by (WP_005981454.1 and WP_005981459.1 and WP_005981461.1) or (WP_005981454.1 and WP_005981456.1 and WP_005981459.1 and WP_005981461.1 and WP_050775517.1).
- Menaquinol 8 [cytosol] + Nitrate [periplasm] => Menaquinone 8 [cytosol] + H2O [periplasm] + Nitrite [periplasm]. Nitrate reductase (Menaquinol-8) (periplasm) (EC 1.7.99.4), encoded by WP_005981454.1 and WP_005981459.1 and WP_005981461.1.
- 2 H+ + H2O + (-)-Ureidoglycolate => CO2 + Glyoxylate + 2 Ammonium in the cytosol. Ureidoglycolate hydrolase (EC 3.5.3.19), encoded by WP_005977976.1.

Genes: WP_040634243.1, WP_005978627.1, WP_005979706.1, WP_005980311.1, WP_005980510.1, WP_005980517.1, WP_005979955.1, WP_005979999.1, WP_005981454.1, WP_005981459.1, WP_005981461.1, WP_005981456.1, WP_050775517.1, WP_005977976.1